One subsystem of Lactobacillus sp. strain OTU4228 (Tjmoutinho/Lactobacillus), a genome-scale metabolic model of Lactobacillus sp.: 13 reactions and 11 genes.
The model file names no subsystems; reactions are grouped by the subsystem or pathway that their identifiers have in BiGG, VMH, KEGG or MetaCyc, so a group may be only a fragment of its pathway.

1. UTP:D-Tagatose 6-phosphate 1-phosphotransferase, EC 2.7.1.11
   UTP + D-Tagatose 6-phosphate <=> UDP + H+ + D-Tagatose 1,6-biphosphate  (cytosol)
   Genes: 1591_._6_._peg_._1855 or 1591_._6_._peg_._1856

2. CTP:D-Tagatose 6-phosphate 1-phosphotransferase, EC 2.7.1.11
   CTP + D-Tagatose 6-phosphate <=> H+ + CDP + D-Tagatose 1,6-biphosphate  (cytosol)
   Genes: 1591_._6_._peg_._1855 or 1591_._6_._peg_._1856

3. ATP:D-tagatose-6-phosphate 1-phosphotransferase, EC 2.7.1.11, 2.7.1.144, 2.7.1.56
   ATP + D-Tagatose 6-phosphate <=> ADP + H+ + D-Tagatose 1,6-biphosphate  (cytosol)
   Genes: 1591_._6_._peg_._1723 or 1591_._6_._peg_._875 or (1591_._6_._peg_._1855 or 1591_._6_._peg_._1856) or 1591_._6_._peg_._1406

4. ITP:D-Tagatose 6-phosphate 1-phosphotransferase, EC 2.7.1.11
   ITP + D-Tagatose 6-phosphate <=> H+ + IDP + D-Tagatose 1,6-biphosphate  (cytosol)
   Genes: 1591_._6_._peg_._1855 or 1591_._6_._peg_._1856

5. UDPglucose 4-epimerase, EC 5.1.3.2
   UDP-glucose <=> UDP-galactose  (cytosol)
   Genes: 1591_._6_._peg_._1416

6. UDP-D-galactopyranose furanomutase, EC 5.4.99.9
   UDP-galactose <=> UDP-D-galacto-1,4-furanose  (cytosol)
   Genes: 1591_._6_._peg_._1676

7. UTP:alpha-D-galactose-1-phosphate uridylyltransferase, EC 2.7.7.10
   UTP + D-Galactose 1-phosphate <=> PPi + UDP-galactose  (cytosol)
   Genes: 1591_._6_._peg_._1405 or 1591_._6_._peg_._1770

8. a-galactosidase (stachyose), EC 3.2.1.22
   H2O + Stachyose => Galactose + Melitose  (cytosol)
   Genes: 1591_._6_._peg_._1398

9. melibiose galactohydrolase, EC 3.2.1.22
   H2O + Melibiose <=> D-Glucose + Galactose  (cytosol)
   Genes: 1591_._6_._peg_._1398

10. ATP:D-galactose 1-phosphotransferase, EC 2.7.1.6
   ATP + Galactose <=> ADP + H+ + D-Galactose 1-phosphate  (cytosol)
   Genes: 1591_._6_._peg_._1406

11. Raffinose galactohydrolase, EC 3.2.1.22
   H2O + Melitose => Sucrose + Galactose  (cytosol)
   Genes: 1591_._6_._peg_._1398

12. sucrose glucohydrolase, EC 3.2.1.10, 3.2.1.20, 3.2.1.48
   H2O + Sucrose => D-Glucose + D-Fructose  (cytosol)
   Genes: 1591_._6_._peg_._1793

13. rxn03838, EC 3.2.1.22
   H2O + Manninotriose => Galactose + Melibiose  (cytosol)
   Genes: 1591_._6_._peg_._1398

Subsystem: Galactose metabolism